Pathway: Lysine biosynthesis - Collinsella stercoris
KEGG pathway cstc00300
Organism: Collinsella stercoris (Prokaryotes > Bacteria > Actinomycetota > Collinsella)
Genes are placed on KEGG's reference pathway by orthology. The organism may not use every step.
Class: Metabolism > Amino acid metabolism

[Reactions]
L-Aspartate => 4-Phospho-L-aspartate. ATP + L-Aspartate <=> ADP + 4-Phospho-L-aspartate (R00480, EC 2.7.2.4). Catalysed by aspartate kinase: LK434_06850.
4-Phospho-L-aspartate => L-Aspartate 4-semialdehyde. L-Aspartate 4-semialdehyde + Orthophosphate + NADP+ <=> 4-Phospho-L-aspartate + NADPH + H+ (R02291, EC 1.2.1.11). Catalysed by aspartate-semialdehyde dehydrogenase: LK434_06845.
N-Succinyl-2-L-amino-6-oxoheptanedioate <=> N-Succinyl-LL-2,6-diaminoheptanedioate. N-Succinyl-LL-2,6-diaminoheptanedioate + 2-Oxoglutarate <=> N-Succinyl-2-L-amino-6-oxoheptanedioate + L-Glutamate (R04475, EC 2.6.1.17). Catalysed by acetylornithine/N-succinyldiaminopimelate aminotransferase: LK434_00330.
N-Succinyl-LL-2,6-diaminoheptanedioate => LL-2,6-Diaminoheptanedioate. N-Succinyl-LL-2,6-diaminoheptanedioate + H2O <=> Succinate + LL-2,6-Diaminoheptanedioate (R02734, EC 3.5.1.18). Catalysed by succinyl-diaminopimelate desuccinylase: LK434_04670.
2,3,4,5-Tetrahydrodipicolinate <=> LL-2,6-Diaminoheptanedioate. LL-2,6-Diaminoheptanedioate + 2-Oxoglutarate <=> 2,3,4,5-Tetrahydrodipicolinate + L-Glutamate + H2O (R07613, EC 2.6.1.83). Catalysed by LL-diaminopimelate aminotransferase: LK434_03995.
meso-2,6-Diaminoheptanedioate => UDP-N-acetylmuramoyl-L-alanyl-gamma-D-glutamyl-meso-2,6-diaminopimelate. ATP + UDP-N-acetylmuramoyl-L-alanyl-D-glutamate + meso-2,6-Diaminoheptanedioate <=> ADP + Orthophosphate + UDP-N-acetylmuramoyl-L-alanyl-gamma-D-glutamyl-meso-2,6-diaminopimelate (R02788, EC 6.3.2.13). Catalysed by UDP-N-acetylmuramoyl-L-alanyl-D-glutamate--2,6-diaminopimelate ligase: murE (LK434_09755).
UDP-N-acetylmuramoyl-L-alanyl-gamma-D-glutamyl-meso-2,6-diaminopimelate => UDP-N-acetylmuramoyl-L-alanyl-D-glutamyl-6-carboxy-L-lysyl-D-alanyl-D-alanine. ATP + UDP-N-acetylmuramoyl-L-alanyl-gamma-D-glutamyl-meso-2,6-diaminopimelate + D-Alanyl-D-alanine <=> ADP + Orthophosphate + UDP-N-acetylmuramoyl-L-alanyl-D-glutamyl-6-carboxy-L-lysyl-D-alanyl-D-alanine (R04617, EC 6.3.2.10). Catalysed by UDP-N-acetylmuramoyl-tripeptide--D-alanyl-D-alanine ligase: LK434_01770.
L-Homoserine <=> L-Aspartate 4-semialdehyde. L-Homoserine + NAD+ <=> L-Aspartate 4-semialdehyde + NADH + H+ (R01773, EC 1.1.1.3). Catalysed by homoserine dehydrogenase: LK434_00705.
L-Homoserine <=> L-Aspartate 4-semialdehyde. L-Homoserine + NADP+ <=> L-Aspartate 4-semialdehyde + NADPH + H+ (R01775, EC 1.1.1.3). Catalysed by homoserine dehydrogenase: LK434_00705.
